A KEGG organism pathway
Organism: Candidatus Filomicrobium marinum Y (Prokaryotes > Bacteria > Alphaproteobacteria > Filomicrobium)
Genes are placed on KEGG's reference pathway by orthology. The organism may not use every step.

## Genes
* rpoA (BN1229_v1_0461): RNA polymerase, alpha subunit [K03040; EC 2.7.7.6]
* rpoZ (BN1229_v1_2898): DNA-directed RNA polymerase subunit omega [K03060; EC 2.7.7.6]

This pathway is RNA polymerase - Candidatus Filomicrobium marinum Y.
KEGG pathway fiy03020
Class: Genetic Information Processing > Transcription
